phosphatidylglycerol biosynthesis I (plastidic)

Organism: Corchorus capsularis
Source: CcapsularisCyc enzyme list, placed on PMN pathways by enzyme name (computationally predicted pathway/genome database)

Steps:
[CDP-diacylglycerol biosynthesis II]
1. glycerone phosphate + NAD(P)H + H+ => sn-glycerol 3-phosphate + NAD(P)+ (EC 1.1.1.94; GLYC3PDEHYDROGBIOSYN-RXN)
   no enzyme is linked to this step in the database
2. an acyl-[acyl-carrier protein] + sn-glycerol 3-phosphate => a 2-lysophosphatidate + a soluble [acyl-carrier protein] (EC 2.3.1.15; RXN-10462)
   enzyme: acyl-acp:sn-glycerol-3-phosphate 1-O-acyltransferase, encoded by CCACVL1_01659, CCACVL1_09684, CCACVL1_30865, CCACVL1_00206, CCACVL1_13906, CCACVL1_14942, CCACVL1_27547, CCACVL1_25133, CCACVL1_25134, CCACVL1_10019, CCACVL1_07417, CCACVL1_10404, CCACVL1_15035
3. a 2-lysophosphatidate + an acyl-[acyl-carrier protein] => a phosphatidate + a soluble [acyl-carrier protein] (EC 2.3.1.51; 1-ACYLGLYCEROL-3-P-ACYLTRANSFER-RXN)
   no enzyme is linked to this step in the database
4. CTP + a phosphatidate + H+ => a CDP-diacylglycerol + diphosphate (EC 2.7.7.41; CDPDIGLYSYN-RXN)
   enzyme: CTP:phosphatidate cytidyltransferase, encoded by CCACVL1_23539, CCACVL1_15311, CCACVL1_11330, CCACVL1_14322
5. a CDP-diacylglycerol + sn-glycerol 3-phosphate => CMP + a phosphatidylglycerophosphate + H+ (EC 2.7.8.5; PHOSPHAGLYPSYN-RXN)
   enzyme: phosphatidylglycerophosphate synthase, encoded by CCACVL1_19495
6. a phosphatidylglycerophosphate + H2O => a phosphatidylglycerol + phosphate (EC 3.1.3.27; PGPPHOSPHA-RXN)
   enzyme: phosphatidylglycerophosphatase, encoded by CCACVL1_23500

Genes (19): CCACVL1_01659, CCACVL1_09684, CCACVL1_30865, CCACVL1_00206, CCACVL1_13906, CCACVL1_14942, CCACVL1_27547, CCACVL1_25133, CCACVL1_25134, CCACVL1_10019, CCACVL1_07417, CCACVL1_10404, CCACVL1_15035, CCACVL1_23539, CCACVL1_15311, CCACVL1_11330, CCACVL1_14322, CCACVL1_19495, CCACVL1_23500

Identifier: PWY4FS-7
Pathway class: Phosphatidylglycerol Biosynthesis
Sub-pathways: CDP-diacylglycerol biosynthesis II
Evidence in the reference record: computational

Summary (from the reference record of this pathway):
This pathway occurs in the plastid. Plastid envelop and thylakoid membranes are predominated by glycolipids. Phosphatidylglycerol is the the only phospholipid found in chloroplast thylakoids, and is critical for the structural and functional integrity of the thylakoid membranes. In this pathway, phosphatidylglycerol is assembled de novo from the newly synthesized fatty acids (acyl-ACPs) within the plastid. It is also referred as the prokaryotic pathway. In Arabidopsis, this pathway accounts for about 85% of phosphatidylglycerol in the plastid.
